# D-Amino acid metabolism - Vibrio cholerae O1 O395
KEGG pathway vco00470
Organism: Vibrio cholerae O1 O395 (Prokaryotes > Bacteria > other Gammaproteobacteria > Vibrio)
Genes are placed on KEGG's reference pathway by orthology. The organism may not use every step.
Class: Metabolism > Metabolism of other amino acids

[Reactions]
* L-Arginine <=> D-Arginine (R00567, EC 5.1.1.10). Catalysed by amino-acid racemase: VC0395_A0930.
* L-Alanine <=> D-Alanine (R00401, EC 5.1.1.1). Catalysed by alanine racemase: alr (VC0395_A2783).
* D-Alanine => D-Alanyl-D-alanine. ATP + 2 D-Alanine <=> ADP + Orthophosphate + D-Alanyl-D-alanine (R01150, EC 6.3.2.4). Catalysed by D-alanine-D-alanine ligase: ddlA (VC0395_0515).
* L-Glutamine <=> D-Glutamine (R00579, EC 5.1.1.10). Catalysed by amino-acid racemase: VC0395_A0930.
* D-Glutamine => D-Glutamate. D-Glutamine + H2O <=> D-Glutamate + Ammonia (R01579, EC 3.5.1.2). Catalysed by glutaminase: VC0395_A0006.
* D-Glutamate => UDP-N-acetylmuramoyl-L-alanyl-D-glutamate. ATP + UDP-N-acetylmuramoyl-L-alanine + D-Glutamate <=> ADP + Orthophosphate + UDP-N-acetylmuramoyl-L-alanyl-D-glutamate (R02783, EC 6.3.2.9). Catalysed by UDP-N-acetylmuramoylalanine--D-glutamate ligase: murD (VC0395_A1981).
* L-Glutamate <=> D-Glutamate (R00260, EC 5.1.1.3). Catalysed by glutamate racemase: murI (VC0395_A2339).
* L-Serine <=> D-Serine (R00589, EC 5.1.1.10). Catalysed by amino-acid racemase: VC0395_A0930.
* D-Serine <=> Pyruvate. D-Serine <=> Pyruvate + Ammonia (R00221, EC 4.3.1.18). Catalysed by D-serine dehydratase: dsdA (VC0395_0362).
* L-Ornithine <=> D-Ornithine (R00672, EC 5.1.1.10). Catalysed by amino-acid racemase: VC0395_A0930.
* D-Phenylalanine => Phenylpyruvate. D-Phenylalanine + H2O + Quinone <=> Phenylpyruvate + Ammonia + Hydroquinone (R01374, EC 1.4.5.1). Catalysed by D-amino-acid dehydrogenase: dadA (VC0395_A0313).
* L-Cysteine <=> D-Cysteine (R00903, EC 5.1.1.10). Catalysed by amino-acid racemase: VC0395_A0930.
* LL-2,6-Diaminoheptanedioate <=> meso-2,6-Diaminoheptanedioate (R02735, EC 5.1.1.7). Catalysed by diaminopimelate epimerase: dapF (VC0395_A2393).
* meso-2,6-Diaminoheptanedioate => L-Lysine. meso-2,6-Diaminoheptanedioate <=> L-Lysine + CO2 (R00451, EC 4.1.1.20). Catalysed by diaminopimelate decarboxylase: lysA (VC0395_A2394).
* L-Lysine <=> D-Lysine (R00460, EC 5.1.1.10). Catalysed by amino-acid racemase: VC0395_A0930.
